Carbohydrate-active enzymes of one genome, by CAZy family (locus or protein name [GenBank protein]).
Glycoside Hydrolases (GH) in 55 proteins; GlycosylTransferases (GT) in 46 proteins; Carbohydrate Esterases (CE) in 6 proteins; Carbohydrate-Binding Modules (CBM) in 8 proteins

GH1
  C9E49_06060 [QCM96362.1]
  C9E49_05005 [QCM92091.1]
GH2
  C9E49_03985 [QCM91918.1]
  C9E49_22725 (LacZ) [QCM95202.1]
GH3
  C9E49_09140 [QCM92844.1]
  C9E49_17365 [QCM94262.1]
GH4
  C9E49_26825 [QCM95931.1]
  C9E49_00320 [QCM91251.1]
  C9E49_12665 [QCM93443.1]
GH8
  C9E49_01470 [QCM91460.1]
GH13
  C9E49_01210 [QCM91415.1]
  C9E49_15340 (fragment) [QCM93906.1]
  C9E49_15335 (fragment) [QCM93905.1]
  C9E49_11455 [QCM93227.1]
  C9E49_26155 (TreC) [QCM95812.1]
GH23
  C9E49_06900 [QCM92427.1]
  C9E49_16315 [QCM94073.1]
  C9E49_04635 [QCM92024.1]
  C9E49_25395 [QCM95683.1]
GH23+CBM50+CBM50
  C9E49_23910 [QCM95413.1]
GH24
  C9E49_17110 [QCM94216.1]
  C9E49_09385 [QCM92886.1]
  C9E49_13685 [QCM93626.1]
  C9E49_18895 [QCM94524.1]
  C9E49_10415 [QCM93067.1]
  C9E49_24380 [QCM95496.1]
  C9E49_20350 [QCM94783.1]
  C9E49_11050 [QCM93157.1]
  C9E49_06500 (fragment) [QCM92358.1]
  C9E49_14105 [QCM93690.1]
  C9E49_15825 [QCM93994.1]
GH25
  C9E49_09685 [QCM92940.1]
GH31
  C9E49_00780 [QCM91334.1]
  C9E49_28340 [QCM96200.1]
GH32
  C9E49_07910 [QCM92613.1]
GH37
  C9E49_01540 (TreF) [QCM91472.1]
GH63
  C9E49_03965 [QCM91914.1]
GH65
  C9E49_15300 [QCM93899.1]
GH73
  C9E49_17500 (FlgJ) [QCM94289.1]
GH77
  C9E49_02300 [QCM91617.1]
GH102
  C9E49_05560 [QCM92187.1]
GH103
  C9E49_06135 [QCM92294.1]
GH104
  C9E49_23475 [QCM95337.1]
  C9E49_16670 [QCM94136.1]
GH127
  C9E49_01180 [QCM91409.1]
GH186
  C9E49_17665 (MdoG) [QCM96470.1]
  C9E49_14965 (MdoD) [QCM93841.1]
GHnc
  C9E49_00560 (EtgA) [QCM91295.1]
  C9E49_05335 [QCM92148.1]
  C9E49_01215 [QCM91416.1]
  C9E49_17420 [QCM94273.1]
GT1
  C9E49_17900 [QCM94354.1]
GT2
  C9E49_09920 [QCM92983.1]
  C9E49_01460 (BcsA) [QCM91458.1]
  C9E49_17660 [QCM94319.1]
  C9E49_08455 [QCM92716.1]
  C9E49_01920 [QCM91542.1]
  C9E49_18450 (PgaC) [QCM94443.1]
  C9E49_09900 [QCM92979.1]
  C9E49_09995 [QCM92998.1]
  C9E49_00980 [QCM91372.1]
  C9E49_10005 [QCM93000.1]
GT4
  C9E49_00915 [QCM91359.1]
  C9E49_10020 [QCM93002.1]
  C9E49_09945 (WcaI) [QCM92988.1]
  C9E49_29215 [QCM96599.1]
  C9E49_09975 (WcaL) [QCM92994.1]
  C9E49_00940 [QCM91364.1]
GT5
  C9E49_02220 [QCM91601.1]
GT8
  C9E49_00935 [QCM91363.1]
  C9E49_00925 [QCM91361.1]
GT9
  C9E49_00910 [QCM91358.1]
  C9E49_00955 [QCM91367.1]
  C9E49_00950 [QCM91366.1]
GT19
  C9E49_24060 [QCM95436.1]
GT20
  C9E49_11775 [QCM93280.1]
GT26
  C9E49_28790 [QCM96274.1]
GT28
  C9E49_24845 (MurG) [QCM95582.1]
GT30
  C9E49_00905 [QCM91357.1]
GT35
  C9E49_02225 [QCM91602.1]
  C9E49_02295 [QCM91616.1]
GT44
  C9E49_29615 (ToxB) [QCM96659.1]
  C9E49_04520 (fragment) [QCM92010.1]
GT51
  C9E49_03290 [QCM91795.1]
  C9E49_02420 [QCM91640.1]
  C9E49_24230 (MrcB) [QCM95468.1]
  C9E49_07110 [QCM92469.1]
GT56
  C9E49_28800 [QCM96276.1]
GT83
  C9E49_08440 [QCM92713.1]
GT119
  C9E49_21215 [QCM94926.1]
  C9E49_24850 [QCM95583.1]
GT120
  C9E49_28795 [QCM96275.1]
GT121
  C9E49_00945 [QCM91365.1]
GTnc
  C9E49_21630 (NfrB) [QCM95003.1]
  C9E49_09910 (WcaC) [QCM92981.1]
  C9E49_20220 (NleB) [QCM94762.1]
  C9E49_04535 [QCM92012.1]
CE4+GH153
  C9E49_18445 [QCM94442.1]
CE8
  C9E49_20470 [QCM94801.1]
CE9
  C9E49_03670 (NagA) [QCM91863.1]
  C9E49_21015 [QCM94898.1]
CE11
  C9E49_24815 (LpxC) [QCM95576.1]
CEnc
  C9E49_25865 [QCM96549.1]
CBM34+GH13
  C9E49_22415 [QCM95146.1]
CBM48+GH13
  C9E49_02210 [QCM91599.1]
  C9E49_02205 [QCM91598.1]
CBM50
  C9E49_05940 [QCM92260.1]
  C9E49_06330 [QCM92328.1]
  C9E49_11975 [QCM93317.1]
  C9E49_05195 [QCM92126.1]

Together, these records describe Escherichia coli 120.